# Redox homeostasis > thiol-based redox regulation > thioredoxin activities > Y-type thioredoxin

Organism: Lotus japonicus
Source: MapMan bin assignment (PLAZA 5.0)

Genes assigned to this bin (1):
- Lj5g0019278

Identifier: 10.4.3.6
Parent bin: Redox homeostasis > thiol-based redox regulation > thioredoxin activities
